# Novobiocin biosynthesis - Fluviibacter phosphoraccumulans
KEGG pathway fpho00401
Organism: Fluviibacter phosphoraccumulans (Prokaryotes > Bacteria > Betaproteobacteria > Fluviibacter)
The steps and any description are KEGG's general ones. This genome's genes are matched to them by orthology.
Only part of this genome's gene assignments is listed here.
Class: Metabolism > Biosynthesis of other secondary metabolites

## Reactions
* L-Tyrosine <=> 3-(4-Hydroxyphenyl)pyruvate. L-Tyrosine + 2-Oxoglutarate <=> 3-(4-Hydroxyphenyl)pyruvate + L-Glutamate (R00734, EC 2.6.1.57, 2.6.1.9). Catalysed by histidinol-phosphate aminotransferase: hisC (SHINM1_013310), hisC2 (SHINM1_014320); aromatic-amino-acid transaminase: aspC (SHINM1_009580).
* Prephenate => 3-(4-Hydroxyphenyl)pyruvate. Prephenate + NAD+ <=> 3-(4-Hydroxyphenyl)pyruvate + CO2 + NADH + H+ (R01728, EC 1.3.1.12). Catalysed by prephenate dehydrogenase: SHINM1_014310.
